D-alanine biosynthesis in Mesonia phycicola

Class: Amino-acid biosynthesis. Proteins placed by automatic annotation (unreviewed entries).

Sub-pathway: D-alanine from L-alanine
Step 1 of 1: alanine racemase (EC 5.1.1.1). Genes: SAMN04488096_103341 (A0A1M6D7L4)
  L-alanine = D-alanine [RHEA:20249]
